Biosynthesis of various plant secondary metabolites - Campylobacter concisus 13826
KEGG pathway cco00999
Organism: Campylobacter concisus 13826 (Prokaryotes > Bacteria > Campylobacterota > Campylobacter)
The steps and any description are KEGG's general ones. This genome's genes are matched to them by orthology.
Class: Metabolism > Biosynthesis of other secondary metabolites

[Reactions]
  L-Methionine => S-Adenosyl-L-methionine. Orthophosphate + Diphosphate + S-Adenosyl-L-methionine <=> ATP + L-Methionine + H2O (R00177, EC 2.5.1.6). Catalysed by S-adenosylmethionine synthetase: metK (CCC13826_0068).
  3-Dehydroshikimate => 3,5-Dehydroshikimate. 3-Dehydroshikimate + NADP+ <=> 3,5-Dehydroshikimate + NADPH + H+ (R12885, EC 1.1.1.25). Catalysed by shikimate dehydrogenase: aroE (CCC13826_0229).
